# Nucleocytoplasmic transport - Helianthus annuus (common sunflower)
KEGG pathway han03013
Organism: Helianthus annuus (common sunflower) (Eukaryotes > Plants > Eudicots > Daisy family)
Derived from the reference map by orthology, which does not show that the pathway is active here.
Class: Genetic Information Processing > Translation

[Genes]
110868526: elongation factor 1-alpha [K03231]
110877667: elongation factor 1-alpha [K03231]
110898686: elongation factor 1-alpha [K03231]
110904321: elongation factor 1-alpha [K03231]
110904484: elongation factor 1-alpha [K03231]
110927094: elongation factor 1-alpha [K03231]
110912616: 60S ribosomal export protein NMD3 [K07562]
110915212: 60S ribosomal export protein NMD3-like [K07562]
110942308: 60S ribosomal export protein NMD3-like [K07562]
110884593: GTP-binding nuclear protein Ran-3 [K07936]
110884607: GTP-binding nuclear protein Ran-3 [K07936]
110891518: GTP-binding nuclear protein Ran-3 [K07936]
110898535: GTP-binding nuclear protein Ran-3 [K07936]
110923896: GTP-binding nuclear protein Ran-3 isoform X1 [K07936]
110943096: GTP-binding nuclear protein GSP1/CNR1-like [K07936]
110904861: nuclear-pore anchor [K09291]
110869655: SUMO-conjugating enzyme UBC9 [K10577]
110899554: SUMO-conjugating enzyme UBC9 [K10577]
110891513: DEAD-box ATP-dependent RNA helicase 15 isoform X1 [K12812; EC 5.6.2.7]
110917001: DEAD-box ATP-dependent RNA helicase 15 isoform X1 [K12812; EC 5.6.2.7]
110917398: DEAD-box ATP-dependent RNA helicase 15 isoform X1 [K12812; EC 5.6.2.7]
110903685: apoptotic chromatin condensation inducer in the nucleus [K12875]
110910921: calponin homology domain-containing protein DDB_G0272472 isoform X1 [K12875]
110912098: apoptotic chromatin condensation inducer in the nucleus isoform X1 [K12875]
110883205: RNA-binding protein Y14A [K12876]
110891379: RNA-binding protein Y14A [K12876]
110878153: protein mago nashi homolog [K12877]
110912762: protein mago nashi homolog [K12877]
110922195: THO complex subunit 1 [K12878]
110895904: THO complex subunit 2 [K12879]
110873552: THO complex subunit 3 [K12880]
110865241: THO complex subunit 4A [K12881]
110904419: THO complex subunit 4A [K12881]
110904765: THO complex subunit 4A [K12881]
110909268: THO complex subunit 4D [K12881]
110911911: THO complex subunit 4D isoform X1 [K12881]
110890163: nuclear cap-binding protein subunit 1 [K12882]
110868360: nuclear cap-binding protein subunit 2 isoform X1 [K12883]
110904434: nuclear cap-binding protein subunit 2 [K12883]
110864930: eukaryotic initiation factor 4A-3 [K13025; EC 5.6.2.7]
110920945: eukaryotic initiation factor 4A-3 [K13025; EC 5.6.2.7]
110928947: pinin [K13114]
110916018: snurportin-1 [K13151]
110870695: serine/arginine repetitive matrix protein 1 isoform X1 [K13171]
110942932: serine/arginine repetitive matrix protein 1 isoform X1 [K13171]
110914699: THO complex subunit 5B [K13174]
110876399: THO complex subunit 7A isoform X1 [K13176]
110926542: protein transport protein SEC13 homolog B [K14004]
110880268: exportin-T [K14288]
110903732: protein HASTY 1 isoform X1 [K14289]
110930623: protein EXPORTIN 1A [K14290]
110936279: protein EXPORTIN 1A [K14290]
110865703: importin subunit beta-1 [K14293]
110865705: importin subunit beta-1 [K14293]
110870058: importin subunit beta-1 [K14293]
110924395: importin subunit beta-1 [K14293]
110936801: importin subunit beta-1 [K14293]
110899537: nuclear pore complex protein NUP98A [K14297]
110911471: nuclear pore complex protein NUP96 isoform X1 [K14297]
110915395: nuclear pore complex protein NUP98A isoform X2 [K14297]
110929971: nuclear pore complex protein NUP96 [K14297]
110930218: nuclear pore complex protein NUP98A [K14297]
110930232: nuclear pore complex protein NUP98A isoform X1 [K14297]
110921326: protein RAE1 [K14298]
110928983: protein RAE1 [K14298]
110929589: nuclear pore complex protein NUP133 [K14300]
110880298: nuclear pore complex protein NUP107 isoform X1 [K14301]
110904228: nuclear pore complex protein NUP160 [K14303]
110898477: nuclear pore complex protein NUP85 isoform X1 [K14304]
110865575: nuclear pore complex protein NUP43 [K14305]
110937830: nucleoporin p58/p45 [K14307]
110871598: nuclear pore complex protein NUP54-like [K14308]
110937965: nuclear pore complex protein Nup93 [K14309]
110886702: nuclear pore complex protein NUP205 isoform X1 [K14310]
110885447: nuclear pore complex protein Nup188 [K14311]
110894392: nuclear pore complex protein NUP155-like [K14312]
110894395: nuclear pore complex protein NUP155-like [K14312]
110940542: nucleoporin NDC1 [K14315]
110904909: nuclear pore complex protein Nup88 [K14318]
110883895: RAN GTPase-activating protein 1 [K14319]
110883917: RAN GTPase-activating protein 1 isoform X1 [K14319]
110890204: RAN GTPase-activating protein 1 [K14319]
110937372: RAN GTPase-activating protein 1 [K14319]
110904689: aladin [K14320]
110886199: nucleoporin-like protein 2 [K14321]
110864720: histone deacetylase complex subunit SAP18 [K14324]
110937708: histone deacetylase complex subunit SAP18 [K14324]
110929339: RNA-binding protein with serine-rich domain 1 [K14325]
110930521: regulator of nonsense transcripts 1 homolog [K14326; EC 5.6.2.5, 5.6.2.3]
110904993: regulator of nonsense transcripts UPF2 [K14327]
110877877: regulator of nonsense transcripts UPF3 [K14328]
110883851: importin subunit alpha-1 [K15042]
110885461: importin subunit alpha-2 [K15042]
110891252: importin subunit alpha-9 [K15042]
110891489: importin subunit alpha-1 [K15042]
110897866: importin subunit alpha-2 [K15042]
110898289: importin subunit alpha-9 [K15042]
110917699: importin subunit alpha-1a [K15042]
110922434: importin subunit alpha-2 [K15042]
110937562: exportin-2 [K18423]
110916076: exportin-7 [K18460]
110891307: DEAD-box ATP-dependent RNA helicase 38 [K18655; EC 5.6.2.7]
110907847: DEAD-box ATP-dependent RNA helicase 38 [K18655; EC 5.6.2.7]
110918132: DEAD-box ATP-dependent RNA helicase 38 [K18655; EC 5.6.2.7]
110871664: nucleoporin GLE1 [K18723]
110915735: transportin-1 isoform X2 [K18752]
110936697: transportin-1 [K18752]
110916667: importin-4 isoform X1 [K20221]
110929478: importin-4 [K20221]
110876676: importin-5 [K20222]
110898778: importin-5 [K20222]
110908744: importin-5 [K20222]
110927183: importin-5 [K20222]
110910947: importin beta-like SAD2 isoform X1 [K20223]
110918798: importin beta-like SAD2 [K20223]
110928674: importin beta-like SAD2 [K20223]
110911325: importin-9 [K20224]
110868747: transmembrane protein 33 homolog [K20724]
110879051: transmembrane protein 33 homolog [K20724]
110896006: importin-11 [K25201]
110898133: exportin-4 [K25203]
